# DNAJB11
Organism: Callithrix jacchus

Receptors in cell-cell communication lists:
PRTG: listed by ConnectomeDB2025; inferred from the human pair; PMID 20335479